A KEGG organism pathway
Organism: Akkermansia biwaensis (Prokaryotes > Bacteria > Verrucomicrobiota > Akkermansia)
Derived from the reference map by orthology, which does not show that the pathway is active here.

## Reactions
Ammonia => L-Glutamine. ATP + L-Glutamate + Ammonia <=> ADP + Orthophosphate + L-Glutamine (R00253, EC 6.3.1.2). Catalysed by glutamine synthetase: Abiwalacus_04860, Abiwalacus_12880.
L-Glutamate <=> Ammonia. L-Glutamate + NADP+ + H2O <=> 2-Oxoglutarate + Ammonia + NADPH + H+ (R00248, EC 1.4.1.13, 1.4.1.4). Catalysed by glutamate dehydrogenase (NADP+): gdhA (Abiwalacus_19280); glutamate synthase (NADPH) large chain: gltA (Abiwalacus_12890).
L-Glutamine => L-Glutamate. 2 L-Glutamate + NADP+ <=> L-Glutamine + 2-Oxoglutarate + NADPH + H+ (R00114, EC 1.4.1.13). Catalysed by glutamate synthase (NADPH) large chain: gltA.
CO2 => HCO3-. HCO3- + H+ <=> CO2 + H2O (R10092, EC 4.2.1.1). Catalysed by carbonic anhydrase: paaY (Abiwalacus_10350).

The pathway described above: Nitrogen metabolism - Akkermansia biwaensis
KEGG pathway abiw00910
Class: Metabolism > Energy metabolism
